GDP-L-fucose biosynthesis via de novo pathway in Phytopseudomonas argentinensis

Class: Nucleotide-sugar biosynthesis. Proteins placed by automatic annotation (unreviewed entries).

Sub-pathway: GDP-L-fucose from GDP-alpha-D-mannose
Step 2 of 2: GDP-L-fucose synthase (EC 1.1.1.271). Genes: fcl (SAMN05216602_2503, A0A1I3KH68)
  GDP-beta-L-fucose + NADP(+) = GDP-4-dehydro-alpha-D-rhamnose + NADPH + H(+) [RHEA:18885]
